One subsystem of Path2Models BMID000000142062, a genome-scale metabolic model of Xanthomonas axonopodis Xac29-1: 3 reactions and 5 genes.
The model assigns no subsystems; reactions are grouped by the KEGG pathway of their KEGG reaction, so a group may be only a fragment of its pathway. Arrows are two-way because the pipeline did not curate directions.

reaction | equation | compartment | EC | gene rule | PMID
4-(2-Aminoethyl)-1,2-benzenediol:oxygen oxidoreductase(deaminating)(flavin-containing) | H2O + dopamine + dioxygen <=> 3,4-dihydroxyphenylacetaldehyde + NH4(+) + hydrogen peroxide | intracellular | 1.4.3.21, 1.4.3.4, 1.4.3.6, 1.4.9.2 | XAC29_17440 | -
L-Tyrosine:oxygen oxidoreductase (deaminating) | H(+) + H2O + dioxygen + L-tyrosine zwitterion <=> H(+) + NH4(+) + 3-(4-hydroxyphenyl)pyruvate + hydrogen peroxide | intracellular | 1.4.3.2 | XAC29_00625 or XAC29_08210 or XAC29_09210 or XAC29_17425 | -
L-tyrosine:2-oxoglutarate aminotransferase | 2-oxoglutarate + L-tyrosine zwitterion <=> 3-(4-hydroxyphenyl)pyruvate + L-glutamate | intracellular | 2.6.1.1, 2.6.1.5, 2.6.1.57, 2.6.1.9 | XAC29_08210 or XAC29_09210 or XAC29_17425 or XAC29_00625 | -

Subsystem: Isoquinoline alkaloid biosynthesis